Taurine and hypotaurine metabolism - Microvirga sp. 17 mud 1-3
KEGG pathway miv00430
Organism: Microvirga sp. 17 mud 1-3 (Prokaryotes > Bacteria > Alphaproteobacteria > Microvirga)
Genes are placed on KEGG's reference pathway by orthology. The organism may not use every step.
Class: Metabolism > Metabolism of other amino acids

Phosphate acetyltransferase-acetate kinase pathway, acetyl-CoA => acetate (module M00579, complete in this genome):
1) Acetyl-CoA <=> Acetyl phosphate. Acetyl-CoA + Orthophosphate <=> CoA + Acetyl phosphate (R00230, EC 2.3.1.8). Catalysed by phosphate acetyltransferase: C4E04_01075.
2) Acetyl phosphate <=> Acetate. ATP + Acetate <=> ADP + Acetyl phosphate (R00315, EC 2.7.2.1). Catalysed by acetate kinase: C4E04_01080.

Further reactions:
- L-Glutamate => 2-Oxoglutarate. L-Glutamate + NAD+ + H2O <=> 2-Oxoglutarate + Ammonia + NADH + H+ (R00243, EC 1.4.1.2). Catalysed by glutamate dehydrogenase: C4E04_19565.
- Taurine => 5-L-Glutamyl-taurine. (5-L-Glutamyl)-peptide + Taurine <=> Peptide + 5-L-Glutamyl-taurine (R01687, EC 2.3.2.2). Catalysed by gamma-glutamyltranspeptidase / glutathione hydrolase: C4E04_04750, ggt (C4E04_16945).

Modules complete in this genome:
- Phosphate acetyltransferase-acetate kinase pathway, acetyl-CoA => acetate (M00579)
